Organism: Mus musculus (translated from human by orthology)

Regulation collected from pathway and interaction resources:
- Brca1 (Breast cancer type 1 susceptibility protein homolog) activates [this gene product] [BioGRID, HINT, IntAct, SPIKE; PMID 28089683, 19369211, 22193777, 26649820, 28319063, 19268590]
- Atr activates [this gene product] [REACH, SIGNOR, Sparser; PMID 28089683, 33169439, 34301763]
- Atm (Serine-protein kinase ATM) acts on [this gene product] [REACH, SPIKE; PMID 28089683, 17525332]
- E2f4 (Transcription factor E2F4) regulates transcription of [this gene product] [HTRIdb; PMID 17531812]
- Binding partners, no direction known: Keap1 [HINT, HuRI, IntAct; PMID 22331464, 26649820, 33961781, 34591612, 32296183]; Morf4l1 [DIP, HINT, IntAct; PMID 22244764, 25960410, 20332121, 21466675, 22193777, 33961781, 34591612, 34946951]

Target: Palb2
Identifier: Q3U0P1
Protein name: Partner and localizer of BRCA2